caffeoylglucarate biosynthesis

Organism: Medicago truncatula
Source: MtruncatulaCyc table of 20230103 (computationally predicted pathway/genome database)

Reaction steps:
1. trans-caffeate + coenzyme A + ATP => (E)-caffeoyl-CoA + AMP + diphosphate (EC 6.2.1.12; RXN-1126)
   no enzyme is linked to this step in the database
2. (E)-caffeoyl-CoA + L-quinate <=> chlorogenate + coenzyme A (EC 2.3.1; RXN-2622)
   enzyme: hydroxycinnamoyl CoA quinate transferase, encoded by MtrunA17_Chr7g0274021
3. D-glucarate + chlorogenate => 2-O-caffeoylglucarate + L-quinate (EC 2.3.1.98; 2.3.1.98-RXN)
   enzyme: chlorogenic acid:glucaric acid O-caffeoyltransferase, encoded by MtrunA17_Chr1g0198361

Genes (2): MtrunA17_Chr7g0274021, MtrunA17_Chr1g0198361

Identifier: PWY-6673
Pathway class: Phenylpropanoid Derivative Biosynthesis
Linked pathways: trans-caffeate -> phenylpropanoid biosynthesis, initial reactions
Evidence in the reference record: computational

Summary (from the reference record of this pathway):
In Solanum lycopersicum cotyledons, the major intermediates of phenylpropanoid metabolism are chlorogenic acid and 2-O-caffeoylglucarate. In quantitative analysis these two compounds appear to be in a precursor-product relation. Protein extracts of tomato cotyledons were able to catalyze the formation of caffeoylglucaric acid when chlorogenic acid was supplied as the acyl donor [PMID 16665274]. Glucaric acid is the oxidation product of glucose and 2-O-caffeoylglucarate is the acylated product. The biosynthesis of the hydrocinnamic acid esters has for long been thought be similar to the caffeic acid ester, the chlorogenic acid. Alternate routes of enzymic synthesis are being pursued such as the possibility of chlorogenic acid acting as an acyl donor molecule for caffeoyltransferases [PMID 16667263]. Leaves of Solanum lycopersicum plants accumulate caffeate esters with quinate, glucarate and galactarate. These esters are formed by the action of three enzymes; caffeate CoA ligase, caffeoyl-CoA quinate caffeoyltransferase and chlorogenate-glucarate caffeoyltransferase as shown in the above pathway [PMID 20880851].
